C5-Branched dibasic acid metabolism - Colwellia psychrerythraea
KEGG pathway cps00660
Organism: Colwellia psychrerythraea (Prokaryotes > Bacteria > other Gammaproteobacteria > Colwellia)
Derived from the reference map by orthology, which does not show that the pathway is active here.
Class: Metabolism > Carbohydrate metabolism

[Isoleucine biosynthesis, pyruvate => 2-oxobutanoate (module M00535, partly present)]
(1) Pyruvate => (R)-2-Methylmalate. Reaction R07399. No gene is listed for this step.
(2) (R)-2-Methylmalate <=> 2-Methylmaleate. (R)-2-Methylmalate <=> 2-Methylmaleate + H2O (R03896, EC 4.2.1.35). Catalysed by 3-isopropylmalate/(R)-2-methylmalate dehydratase large subunit: leuC (CPS_4210); 3-isopropylmalate/(R)-2-methylmalate dehydratase small subunit: leuD (CPS_4211).
(3) 2-Methylmaleate <=> D-erythro-3-Methylmalate. 2-Methylmaleate + H2O <=> D-erythro-3-Methylmalate (R03898, EC 4.2.1.35). Catalysed by 3-isopropylmalate/(R)-2-methylmalate dehydratase large subunit: leuC; 3-isopropylmalate/(R)-2-methylmalate dehydratase small subunit: leuD.
(4) D-erythro-3-Methylmalate <=> 2-Oxobutanoate. 2-Oxobutanoate + CO2 + NADH + H+ <=> D-erythro-3-Methylmalate + NAD+ (R00994, EC 1.1.1.85). Catalysed by 3-isopropylmalate dehydrogenase: leuB (CPS_4209).

[Further reactions]
* Pyruvate => (S)-2-Acetolactate. (S)-2-Acetolactate + CO2 <=> 2 Pyruvate (R00226, EC 2.2.1.6). Catalysed by acetolactate synthase I/II/III large subunit: ilvI (CPS_3236), CPS_3360, ilvG (CPS_4843); acetolactate synthase I/III small subunit: ilvH (CPS_3237); acetolactate synthase II small subunit: ilvM (CPS_4844).
* Itaconate <=> Itaconyl-CoA. ATP + Itaconate + CoA <=> ADP + Orthophosphate + Itaconyl-CoA (R02404, EC 6.2.1.5). Catalysed by succinyl-CoA synthetase alpha subunit: sucD (CPS_2222); succinyl-CoA synthetase beta subunit: sucC (CPS_2221).
